D-Amino acid metabolism - Aliarcobacter cryaerophilus
KEGG pathway acre00470
Organism: Aliarcobacter cryaerophilus (Prokaryotes > Bacteria > Campylobacterota > Aliarcobacter)
Genes are placed on KEGG's reference pathway by orthology. The organism may not use every step.
Class: Metabolism > Metabolism of other amino acids

[Reactions]
- L-Alanine <=> D-Alanine (R00401, EC 5.1.1.1). Catalysed by alanine racemase: alr (ACRYA_1253).
- D-Alanine => D-Alanyl-D-alanine. ATP + 2 D-Alanine <=> ADP + Orthophosphate + D-Alanyl-D-alanine (R01150, EC 6.3.2.4). Catalysed by D-alanine-D-alanine ligase: ddlA (ACRYA_0622), ACRYA_a0049, ACRYA_a0070.
- D-Alanine => O-D-Alanyl-poly(ribitol phosphate). ATP + D-Alanine + Poly(ribitol phosphate) <=> AMP + Diphosphate + O-D-Alanyl-poly(ribitol phosphate) (R02718, EC 6.1.1.13). Catalysed by D-alanine--poly(phosphoribitol) ligase subunit 1: dltA (ACRYA_0843).
- D-Glutamine => D-Glutamate. D-Glutamine + H2O <=> D-Glutamate + Ammonia (R01579, EC 3.5.1.2). Catalysed by phosphoribosylformylglycinamidine synthase subunit PurQ / glutaminase: purQ (ACRYA_1729).
- D-Glutamate => UDP-N-acetylmuramoyl-L-alanyl-D-glutamate. ATP + UDP-N-acetylmuramoyl-L-alanine + D-Glutamate <=> ADP + Orthophosphate + UDP-N-acetylmuramoyl-L-alanyl-D-glutamate (R02783, EC 6.3.2.9). Catalysed by UDP-N-acetylmuramoylalanine--D-glutamate ligase: murD (ACRYA_0428).
- L-Glutamate <=> D-Glutamate (R00260, EC 5.1.1.3). Catalysed by glutamate racemase: murI (ACRYA_1682).
- meso-2,6-Diaminoheptanedioate => L-Lysine. meso-2,6-Diaminoheptanedioate <=> L-Lysine + CO2 (R00451, EC 4.1.1.20). Catalysed by diaminopimelate decarboxylase: lysA (ACRYA_1742).
